Organism: Streptomyces xanthii. Proteins placed by automatic annotation (unreviewed entries).

Sub-pathway: D-alanine from L-alanine
Step 1 of 1: alanine racemase (EC 5.1.1.1). Genes: IAG42_14045 (A0A7H1B7B7)
  L-alanine = D-alanine [RHEA:20249]

Pathway: D-alanine biosynthesis (amino-acid biosynthesis) in Streptomyces xanthii.
